Organism: Paraliobacillus ryukyuensis. Proteins placed by automatic annotation (unreviewed entries).

Member: N-acetylglucosaminyldiphosphoundecaprenol N-acetyl-beta-D-mannosaminyltransferase (EC 2.4.1.187). Genes: DES48_102356 (A0A366EDX8)
  UDP-N-acetyl-alpha-D-mannosamine + N-acetyl-alpha-D-glucosaminyl-di-trans,octa-cis-undecaprenyl diphosphate = N-acetyl-beta-D-mannosaminyl-(1->4)-N-acetyl-alpha-D-glucosaminyl di-trans,octa-cis-undecaprenyl diphosphate + UDP + H(+) [RHEA:16053]

Pathway: teichoic acid biosynthesis (cell wall biogenesis) in Paraliobacillus ryukyuensis.
